One subsystem of EMBL GEMs Lactobacillus parafarraginis DSM 18390 JCM 14109, a genome-scale metabolic model of Lactobacillus parafarraginis DSM 18390 JCM 14109: 23 reactions and 18 genes.
The model file names no subsystems; reactions are grouped by the subsystem or pathway that their identifiers have in BiGG, VMH, KEGG or MetaCyc, so a group may be only a fragment of its pathway.

reaction | equation | compartment | EC | gene rule | PMID
Phosphoribosylaminoimidazole carboxylase (mutase rxn) | 5-amino-1-(5-phospho-D-ribosyl)imidazole-4-carboxylate <-> 5-phosphoribosyl-5-carboxyaminoimidazole | cytosol | 5.4.99.18 | - | -
Aspartate carbamoyltransferase | L-Aspartate + Carbamoyl phosphate -> N-Carbamoyl-L-aspartate + H+ + Phosphate | cytosol | 2.1.3.2 | WP_008213507.1 | -
Dihydroorotase | (S)-Dihydroorotate + H2O <-> N-Carbamoyl-L-aspartate + H+ | cytosol | 3.5.2.3 | - | -
CTP synthase (glutamine) | ATP + L-Glutamine + H2O + UTP -> ADP + CTP + L-Glutamate + 2 H+ + Phosphate | cytosol | 6.3.4.2 | WP_008210657.1 | -
Dihydoorotic acid dehydrogenase  irreversible | (S)-Dihydroorotate + O2 -> Hydrogen peroxide + Orotate | cytosol | 1.3.99.11 | WP_054733422.1 | -
Orotate phosphoribosyltransferase | Orotidine 5'-phosphate + Diphosphate <-> Orotate + 5-Phospho-alpha-D-ribose 1-diphosphate | cytosol | 2.4.2.10 | WP_054733371.1 | -
Glutamine phosphoribosyldiphosphate amidotransferase | L-Glutamine + H2O + 5-Phospho-alpha-D-ribose 1-diphosphate -> L-Glutamate + Diphosphate + 5-Phospho-beta-D-ribosylamine | cytosol | 2.4.2.14 | WP_054733317.1 | -
Phosphoribosylglycinamide synthase | ATP + Glycine + 5-Phospho-beta-D-ribosylamine <-> ADP + N1-(5-Phospho-D-ribosyl)glycinamide + H+ + Phosphate | cytosol | 6.3.4.13 | WP_054733323.1 | -
Phosphoribosylglycinamide formyltransferase | 10-Formyltetrahydrofolate + N1-(5-Phospho-D-ribosyl)glycinamide <-> N2-Formyl-N1-(5-phospho-D-ribosyl)glycinamide + H+ + 5,6,7,8-Tetrahydrofolate | cytosol | 2.1.2.2 | WP_054733321.1 | -
Phosphoribosylformylglycinamidine synthase | ATP + N2-Formyl-N1-(5-phospho-D-ribosyl)glycinamide + L-Glutamine + H2O -> ADP + 2-(Formamido)-N1-(5-phospho-D-ribosyl)acetamidine + L-Glutamate + H+ + Phosphate | cytosol | 6.3.5.3 | - | -
Phosphoribosylaminoimidazole synthase | ATP + 2-(Formamido)-N1-(5-phospho-D-ribosyl)acetamidine -> ADP + 5-amino-1-(5-phospho-D-ribosyl)imidazole + 2 H+ + Phosphate | cytosol | 6.3.3.1 | WP_054733320.1 | -
Phosphoribosylaminoimidazole carboxylase | 5-amino-1-(5-phospho-D-ribosyl)imidazole + ATP + Bicarbonate -> 5-phosphoribosyl-5-carboxyaminoimidazole + ADP + H+ + Phosphate | cytosol | 6.3.4.18 | WP_054733313.1 | -
Phosphoribosylaminoimidazolecarboxamide formyltransferase | 10-Formyltetrahydrofolate + 5-Amino-1-(5-Phospho-D-ribosyl)imidazole-4-carboxamide <-> 5-Formamido-1-(5-phospho-D-ribosyl)imidazole-4-carboxamide + 5,6,7,8-Tetrahydrofolate | cytosol | 2.1.2.3 | WP_008215507.1 | -
Orotidine-5'-phosphate decarboxylase | H+ + Orotidine 5'-phosphate -> CO2 + UMP | cytosol | 4.1.1.23 | WP_008215539.1 | -
Phosphoribosylaminoimidazolesuccinocarboxamide synthase | 5-amino-1-(5-phospho-D-ribosyl)imidazole-4-carboxylate + L-Aspartate + ATP -> (S)-2-[5-Amino-1-(5-phospho-D-ribosyl)imidazole-4-carboxamido]succinate + ADP + H+ + Phosphate | cytosol | 6.3.2.6 | WP_008215498.1 | -
Adenylosuccinate lyase | (S)-2-[5-Amino-1-(5-phospho-D-ribosyl)imidazole-4-carboxamido]succinate <-> 5-Amino-1-(5-Phospho-D-ribosyl)imidazole-4-carboxamide + Fumarate | cytosol | 4.3.2.2 | WP_008211199.1 | -
Adenylsuccinate lyase | N6-(1,2-Dicarboxyethyl)-AMP <-> AMP + Fumarate | cytosol | 4.3.2.2 | WP_008211199.1 | -
Fumarate dependent DHORD | (S)-Dihydroorotate + Fumarate -> Orotate + Succinate | cytosol | 1.3.98.1 | WP_054733422.1 | -
Adenylosuccinate synthase | L-Aspartate + GTP + IMP -> N6-(1,2-Dicarboxyethyl)-AMP + GDP + 2 H+ + Phosphate | cytosol | 6.3.4.4 | WP_054734162.1 | -
Guanylate kinase  GMPdATP | DATP + GMP <-> DADP + GDP | cytosol | 2.7.4.8 | WP_008214540.1 | -
GMP reductase | GMP + 2 H+ + NADPH -> IMP + NADP+ + Ammonium | cytosol | 1.7.1.7 | WP_008211196.1 | -
IMP dehydrogenase | H2O + IMP + NAD+ -> H+ + NADH + Xanthosine 5'-phosphate | cytosol | 1.1.1.205 | WP_008210966.1 | -
GMP synthase | ATP + L-Glutamine + H2O + Xanthosine 5'-phosphate -> AMP + L-Glutamate + GMP + 2 H+ + Diphosphate | cytosol | 6.3.5.2 | WP_008210451.1 | -

Subsystem: Purine and Pyrimidine Biosynthesis